A KEGG organism pathway
Organism: Moschus berezovskii (Chinese forest musk deer) (Eukaryotes > Animals > Mammals > Artiodactyla)
Projected from a reference pathway through KEGG orthologs, so not all of it need apply to this organism.

Interactions and regulation (reference wiring, genes placed by orthology):
Key: -> activation, -| inhibition, => induced expression, =| repressed expression, --- binding, -+- dissociation, ..> indirect effect, -/- lost interaction, ... state change.
L-Glutamate -> GRIA1 group (GRIA1, GRIA2, GRIA3, GRIA4); GRM1/GRM5
GRM1/GRM5 -> GNAQ
GNAQ -> PLCB3 group (PLCB3, PLCB4, PLCB1, PLCB2)
PLCB3 group -> Diacylglycerol
Diacylglycerol -> PRKCA/PRKCB/PRKCG
D-myo-Inositol 1,4,5-trisphosphate -> ITPR1/ITPR2/ITPR3
Calcium cation -> PRKCA/PRKCB/PRKCG
2-Arachidonoylglycerol -> CNR1
CNR1 -> GNAI3 group (GNAI3, GNAI2, GNAI1, GNAO1, GNB1, GNB2, GNB3, GNB5, GNG3, GNG4, GNG14, GNGT1)
GNAI3 group -> KCNJ3 group (KCNJ3, KCNJ6, KCNJ9, KCNJ5); MAPK1 group (MAPK1, MAPK3, MAPK8, MAPK9, MAPK10, MAPK12, MAPK11, MAPK13, MAPK14, 129545108 [P38])
GNAI3 group -| CACNA1A/CACNA1B; ADCY1 group (ADCY1, ADCY2, ADCY3, ADCY4, ADCY5, ADCY6, ADCY7, ADCY8, ADCY9)
Anandamide -> CNR1
ADCY1 group -> 3',5'-Cyclic AMP
3',5'-Cyclic AMP -> PRKACB/PRKACA
2-Arachidonoylglycerol is linked to CNR1 (relation type not given)
CNR1 is linked to GNAI3 group (relation type not given)
GNAI3 group is linked to ADCY1 group (relation type not given)
ADCY1 group is linked to 3',5'-Cyclic AMP (relation type not given)
3',5'-Cyclic AMP is linked to PRKACB/PRKACA (relation type not given)
PRKACB/PRKACA -| ND1 group (ND1, ND2, ND3, ND4, ND4L, ND5, ND6, NDUFV1, NDUFV2, NDUFV3, NDUFA2, NDUFA3, COXFA4L2, COXFA4, NDUFA5, NDUFA6, NDUFA7, NDUFA8, NDUFA9, NDUFA10, NDUFAB1, NDUFA11, NDUFA12, NDUFA13, NDUFB2, NDUFB3, NDUFB4, NDUFB6, NDUFB7, NDUFB8, NDUFB9, NDUFB10, NDUFB11, NDUFS1, NDUFS2, NDUFS3, NDUFS4, NDUFS5, NDUFS6, NDUFS7, NDUFS8, NDUFC1, NDUFC2, 129536909 [NDUFA4], 129557319 [NDUFA5], 129538417 [NDUFB8], 129563161 [NDUFB8], 129563333 [NDUFB8])
Anandamide is linked to CNR1 (relation type not given)

Genes:
MGLL (129547671): monoglyceride lipase isoform X1 [K01054; EC 3.1.1.23]
PRKCA (129544793): protein kinase C alpha type isoform X1 [K02677; EC 2.7.11.13]
ND1 (7872555): NADH dehydrogenase subunit 1 [K03878; EC 7.1.1.2]
ND2 (7872543): NADH dehydrogenase subunit 2 [K03879; EC 7.1.1.2]
ND3 (7872549): NADH dehydrogenase subunit 3 [K03880; EC 7.1.1.2]
ND4 (7872551): NADH dehydrogenase subunit 4 [K03881; EC 7.1.1.2]
ND4L (7872550): NADH dehydrogenase subunit 4L [K03882; EC 7.1.1.2]
ND5 (7872552): NADH dehydrogenase subunit 5 [K03883; EC 7.1.1.2]
ND6 (7872553): NADH dehydrogenase subunit 6 [K03884; EC 7.1.1.2]
NDUFS1 (129537781): NADH-ubiquinone oxidoreductase 75 kDa subunit, mitochondrial [K03934; EC 7.1.1.2]
NDUFS2 (129541195): NADH dehydrogenase [ubiquinone] iron-sulfur protein 2, mitochondrial [K03935; EC 7.1.1.2]
NDUFS3 (129554830): NADH dehydrogenase [ubiquinone] iron-sulfur protein 3, mitochondrial [K03936; EC 7.1.1.2]
NDUFS4 (129553266): NADH dehydrogenase [ubiquinone] iron-sulfur protein 4, mitochondrial [K03937]
NDUFS5 (129541431): NADH dehydrogenase [ubiquinone] iron-sulfur protein 5 [K03938]
NDUFS6 (129553392): NADH dehydrogenase [ubiquinone] iron-sulfur protein 6, mitochondrial [K03939]
NDUFS7 (129558789): NADH dehydrogenase [ubiquinone] iron-sulfur protein 7, mitochondrial isoform X1 [K03940; EC 7.1.1.2]
NDUFS8 (129548680): NADH dehydrogenase [ubiquinone] iron-sulfur protein 8, mitochondrial isoform X1 [K03941; EC 7.1.1.2]
NDUFV1 (129548685): NADH dehydrogenase [ubiquinone] flavoprotein 1, mitochondrial [K03942; EC 7.1.1.2]
NDUFV2 (129549785): NADH dehydrogenase [ubiquinone] flavoprotein 2, mitochondrial [K03943; EC 7.1.1.2]
NDUFV3 (129548146): NADH dehydrogenase [ubiquinone] flavoprotein 3, mitochondrial isoform X1 [K03944]
NDUFA2 (129559361): NADH dehydrogenase [ubiquinone] 1 alpha subcomplex subunit 2 [K03946]
NDUFA3 (129546048): NADH dehydrogenase [ubiquinone] 1 alpha subcomplex subunit 3 isoform X1 [K03947]
COXFA4L2 (129536721): NADH dehydrogenase [ubiquinone] 1 alpha subcomplex subunit 4-like 2 [K03948]
129536909: cytochrome c oxidase subunit NDUFA4-like [K03948]
COXFA4 (129552258): cytochrome c oxidase subunit NDUFA4 [K03948]
NDUFA5 (129552607): NADH dehydrogenase [ubiquinone] 1 alpha subcomplex subunit 5 [K03949]
129557319: NADH dehydrogenase [ubiquinone] 1 alpha subcomplex subunit 5-like [K03949]
NDUFA6 (129536257): NADH dehydrogenase [ubiquinone] 1 alpha subcomplex subunit 6 [K03950]
NDUFA7 (129558629): NADH dehydrogenase [ubiquinone] 1 alpha subcomplex subunit 7 [K03951]
NDUFA8 (129539677): NADH dehydrogenase [ubiquinone] 1 alpha subcomplex subunit 8 [K03952]
NDUFA9 (129536388): NADH dehydrogenase [ubiquinone] 1 alpha subcomplex subunit 9, mitochondrial isoform X1 [K03953]
NDUFA10 (129540843): NADH dehydrogenase [ubiquinone] 1 alpha subcomplex subunit 10, mitochondrial [K03954]
NDUFAB1 (129545460): acyl carrier protein, mitochondrial [K03955]
NDUFA11 (129559417): NADH dehydrogenase [ubiquinone] 1 alpha subcomplex subunit 11 [K03956]
NDUFB2 (129552713): NADH dehydrogenase [ubiquinone] 1 beta subcomplex subunit 2, mitochondrial [K03958]
NDUFB3 (129538372): NADH dehydrogenase [ubiquinone] 1 beta subcomplex subunit 3 [K03959]
NDUFB4 (129562206): NADH dehydrogenase [ubiquinone] 1 beta subcomplex subunit 4 [K03960]
NDUFB6 (129557517): NADH dehydrogenase [ubiquinone] 1 beta subcomplex subunit 6 [K03962]
NDUFB7 (129558310): NADH dehydrogenase [ubiquinone] 1 beta subcomplex subunit 7 [K03963]
129538417: NADH dehydrogenase [ubiquinone] 1 beta subcomplex subunit 8, mitochondrial-like [K03964]
NDUFB8 (129555441): NADH dehydrogenase [ubiquinone] 1 beta subcomplex subunit 8, mitochondrial [K03964]
129563161: NADH dehydrogenase [ubiquinone] 1 beta subcomplex subunit 8, mitochondrial-like [K03964]
129563333: NADH dehydrogenase [ubiquinone] 1 beta subcomplex subunit 8, mitochondrial-like [K03964]
NDUFB9 (129539436): LOW QUALITY PROTEIN: NADH dehydrogenase [ubiquinone] 1 beta subcomplex subunit 9 [K03965]
NDUFB10 (129545250): NADH dehydrogenase [ubiquinone] 1 beta subcomplex subunit 10 [K03966]
NDUFC1 (129542435): NADH dehydrogenase [ubiquinone] 1 subunit C1, mitochondrial [K03967]
NDUFC2 (129549039): NADH dehydrogenase [ubiquinone] 1 subunit C2 [K03968]
CNR1 (129561082): cannabinoid receptor 1 [K04277]
CACNA1A (129559399): voltage-dependent P/Q-type calcium channel subunit alpha-1A [K04344]
PRKACB (129540637): cAMP-dependent protein kinase catalytic subunit beta isoform X1 [K04345; EC 2.7.11.11]
PRKACA (129558401): cAMP-dependent protein kinase catalytic subunit alpha isoform X1 [K04345; EC 2.7.11.11]
GNG14 (129558470): putative guanine nucleotide-binding protein G(I)/G(S)/G(O) subunit gamma-14 [K04347]
MAPK1 (129542485): mitogen-activated protein kinase 1 [K04371; EC 2.7.11.24]
MAPK3 (129545501): mitogen-activated protein kinase 3 [K04371; EC 2.7.11.24]
MAPK8 (129555633): mitogen-activated protein kinase 8 isoform X1 [K04440; EC 2.7.11.24]
MAPK9 (129559467): mitogen-activated protein kinase 9 isoform X1 [K04440; EC 2.7.11.24]
MAPK10 (129561625): mitogen-activated protein kinase 10 [K04440; EC 2.7.11.24]
MAPK12 (129537071): mitogen-activated protein kinase 12 isoform X1 [K04441; EC 2.7.11.24]
MAPK11 (129537073): mitogen-activated protein kinase 11 isoform X1 [K04441; EC 2.7.11.24]
MAPK13 (129543604): mitogen-activated protein kinase 13 [K04441; EC 2.7.11.24]
MAPK14 (129543888): mitogen-activated protein kinase 14 isoform X1 [K04441; EC 2.7.11.24]
129545108: mitogen-activated protein kinase 14-like [K04441; EC 2.7.11.24]
GNAO1 (129547086): guanine nucleotide-binding protein G(o) subunit alpha isoform X1 [K04534]
GNB1 (129551433): guanine nucleotide-binding protein G(I)/G(S)/G(T) subunit beta-1 [K04536]
GNB2 (129545675): guanine nucleotide-binding protein G(I)/G(S)/G(T) subunit beta-2 [K04537]
GNB5 (129562435): guanine nucleotide-binding protein subunit beta-5 [K04539]
GNG3 (129548858): guanine nucleotide-binding protein G(I)/G(S)/G(O) subunit gamma-3 [K04540]
GNG4 (129555099): guanine nucleotide-binding protein G(I)/G(S)/G(O) subunit gamma-4 [K04541]
GNGT1 (129552025): guanine nucleotide-binding protein G(T) subunit gamma-T1 isoform X1 [K04548]
GRM1 (129561218): metabotropic glutamate receptor 1 [K04603]
GRM5 (129549079): metabotropic glutamate receptor 5 [K04604]
GNAI3 (129541702): guanine nucleotide-binding protein G(i) subunit alpha-3 [K04630]
GNAI2 (129547858): guanine nucleotide-binding protein G(i) subunit alpha-2 [K04630]
GNAI1 (129552346): guanine nucleotide-binding protein G(i) subunit alpha-1 [K04630]
GNAQ (129556766): guanine nucleotide-binding protein G(q) subunit alpha [K04634]
CACNA1B (129539723): voltage-dependent N-type calcium channel subunit alpha-1B [K04849]
CACNA1C (129535727): voltage-dependent L-type calcium channel subunit alpha-1C [K04850]
CACNA1D (129547932): voltage-dependent L-type calcium channel subunit alpha-1D isoform X1 [K04851]
CACNA1F (129564275): voltage-dependent L-type calcium channel subunit alpha-1F [K04853]
CACNA1S (129551192): voltage-dependent L-type calcium channel subunit alpha-1S [K04857]
ITPR1 (129548039): inositol 1,4,5-trisphosphate receptor type 1 [K04958]
ITPR2 (129536224): inositol 1,4,5-trisphosphate receptor type 2 isoform X1 [K04959]
ITPR3 (129543844): inositol 1,4,5-trisphosphate receptor type 3 isoform X1 [K04960]
KCNJ3 (129538680): potassium inwardly-rectifying channel subfamily J member 3 [K04997]
KCNJ5 (129548472): potassium inwardly-rectifying channel subfamily J member 5 [K04999]
KCNJ6 (129552267): G protein-activated inward rectifier potassium channel 2 [K05000]
KCNJ9 (129541329): potassium inwardly-rectifying channel subfamily J member 9 [K05002]
GABRA5 (129550013): gamma-aminobutyric acid receptor subunit alpha-5 [K05175]
GABRA1 (129558513): gamma-aminobutyric acid receptor subunit alpha-1 [K05175]
GABRA6 (129558593): gamma-aminobutyric acid receptor subunit alpha-6 [K05175]
GABRA2 (129561676): gamma-aminobutyric acid receptor subunit alpha-2 [K05175]
GABRA4 (129562030): gamma-aminobutyric acid receptor subunit alpha-4 [K05175]
GABRA3 (129564463): gamma-aminobutyric acid receptor subunit alpha-3 [K05175]
GABRB3 (129550205): gamma-aminobutyric acid receptor subunit beta-3 [K05181]
GABRB2 (129558722): gamma-aminobutyric acid receptor subunit beta-2 [K05181]
GABRB1 (129561769): gamma-aminobutyric acid receptor subunit beta-1 [K05181]
GABRD (129551444): gamma-aminobutyric acid receptor subunit delta [K05184]
GABRE (129564576): gamma-aminobutyric acid receptor subunit epsilon [K05185]
GABRG3 (129550206): gamma-aminobutyric acid receptor subunit gamma-3 [K05186]
GABRG2 (129558456): gamma-aminobutyric acid receptor subunit gamma-2 [K05186]
GABRG1 (129561822): gamma-aminobutyric acid receptor subunit gamma-1 [K05186]
GABRP (129553139): gamma-aminobutyric acid receptor subunit pi isoform X1 [K05189]
GABRR3 (129550339): gamma-aminobutyric acid receptor subunit rho-3 [K05190]
GABRR2 (129560907): gamma-aminobutyric acid receptor subunit rho-2 [K05190]
GABRR1 (129561049): gamma-aminobutyric acid receptor subunit rho-1 [K05190]
GABRQ (129535187): gamma-aminobutyric acid receptor subunit theta [K05192]
GRIA1 (129559020): glutamate receptor 1 isoform X1 [K05197]
GRIA2 (129542260): glutamate receptor 2 [K05198]
GRIA3 (129564201): glutamate receptor 3 [K05199]
GRIA4 (129554234): glutamate receptor 4 [K05200]
PLCB3 (129548814): 1-phosphatidylinositol 4,5-bisphosphate phosphodiesterase beta-3 isoform X1 [K05858; EC 3.1.4.11]
PLCB4 (129556526): 1-phosphatidylinositol 4,5-bisphosphate phosphodiesterase beta-4 isoform X1 [K05858; EC 3.1.4.11]
PLCB1 (129556560): 1-phosphatidylinositol 4,5-bisphosphate phosphodiesterase beta-1 isoform X1 [K05858; EC 3.1.4.11]
PLCB2 (129563187): 1-phosphatidylinositol 4,5-bisphosphate phosphodiesterase beta-2 isoform X1 [K05858; EC 3.1.4.11]
GNB3 (129536555): guanine nucleotide-binding protein G(I)/G(S)/G(T) subunit beta-3 [K07825]
ADCY1 (129552085): adenylate cyclase type 1 [K08041; EC 4.6.1.1]
ADCY2 (129553378): adenylate cyclase type 2 [K08042; EC 4.6.1.1]
ADCY3 (129539229): adenylate cyclase type 3 [K08043; EC 4.6.1.1]
ADCY4 (129562463): adenylate cyclase type 4 [K08044; EC 4.6.1.1]
ADCY5 (129536585): adenylate cyclase type 5 [K08045; EC 4.6.1.1]
ADCY6 (129535859): adenylate cyclase type 6 isoform X1 [K08046; EC 4.6.1.1]
ADCY7 (129547117): adenylate cyclase type 7 isoform X1 [K08047; EC 4.6.1.1]
ADCY8 (129560440): adenylate cyclase type 8 [K08048; EC 4.6.1.1]
ADCY9 (129545325): adenylate cyclase type 9 [K08049; EC 4.6.1.1]
NDUFB11 (129564391): NADH dehydrogenase [ubiquinone] 1 beta subcomplex subunit 11, mitochondrial [K11351]
NDUFA12 (129536626): NADH dehydrogenase [ubiquinone] 1 alpha subcomplex subunit 12 [K11352]
NDUFA13 (129559529): NADH dehydrogenase [ubiquinone] 1 alpha subcomplex subunit 13 [K11353]
PTGS2 (129551280): prostaglandin G/H synthase 2 [K11987; EC 1.14.99.1]
SLC17A8 (129536888): MFS transporter, ACS family, solute carrier family 17 (sodium-dependent inorganic phosphate cotransporter), member 6/7/8 [K12302]
SLC17A7 (129546178): MFS transporter, ACS family, solute carrier family 17 (sodium-dependent inorganic phosphate cotransporter), member 6/7/8 [K12302]
SLC17A6 (129548553): MFS transporter, ACS family, solute carrier family 17 (sodium-dependent inorganic phosphate cotransporter), member 6/7/8 [K12302]
ABHD6 (129547964): monoacylglycerol lipase ABHD6 [K13700; EC 3.1.1.23]
DAGLB (129545755): diacylglycerol lipase-beta [K13806; EC 3.1.1.116]
DAGLA (129548888): diacylglycerol lipase-alpha [K13806; EC 3.1.1.116]
NAPEPLD (129552361): N-acyl-phosphatidylethanolamine-hydrolyzing phospholipase D isoform X1 [K13985; EC 3.1.4.54]
SLC32A1 (129563496): vesicular inhibitory amino acid transporter [K15015]
RIMS1 (129560756): regulating synaptic membrane exocytosis protein 1 [K15291]
FAAH (129541296): fatty-acid amide hydrolase 1 isoform X1 [K15528; EC 3.5.1.99]
129541496: vitamin D3 hydroxylase-associated protein-like isoform X1 [K15528; EC 3.5.1.99]
PRKCB (129545462): protein kinase C beta type isoform X1 [K19662; EC 2.7.11.13]
PRKCG (129546400): protein kinase C gamma type [K19663; EC 2.7.11.13]

This pathway is Retrograde endocannabinoid signaling - Moschus berezovskii (Chinese forest musk deer).
KEGG pathway mbez04723
Class: Organismal Systems > Nervous system

Endogenous cannabinoids (endocannabinoids) serve as retrograde messengers at synapses in various regions of the brain. The family of endocannabinoids includes at least five derivatives of arachidonic acid; the two best characterized are arachydonoyl ethanolamide (anandamide, AEA) and 2-arachydonoil glycerol (2AG). They are released from postsynaptic neurons upon postsynaptic depolarization and/or receptor activation. The released endocannabinoids then activate the CB1 receptors (CB1R) at presynaptic terminals and suppress the release of inhibitory transmitter GABA (depolarization-induced suppression of inhibition, DSI) or excitatory transmitter glutamate (depolarization-induced suppression of excitation, DSE) by inhibiting Ca2+ channels. Besides the well-known expression of the CB1R in the plasma membrane, this receptor is also present in mitochondrial membranes, where it reduces the mitochondrial respiration and contributes to DSI. Whereas DSI and DSE result in short-term synaptic plasticity, endocannabinoids also mediate long-term synaptic changes (eCB-LTD). Persistent activation of CB1 receptors over a period of minutes triggers eCB-LTD by a RIM1alpha-dependent mechanism.
